# Thiamine metabolism - Pseudomonas antarctica
KEGG pathway panr00730
Organism: Pseudomonas antarctica (Prokaryotes > Bacteria > other Gammaproteobacteria > Pseudomonas)
Derived from the reference map by orthology, which does not show that the pathway is active here.
Class: Metabolism > Metabolism of cofactors and vitamins

[Thiamine biosynthesis, prokaryotes, AIR (+ DXP/glycine) => TMP/TPP (module M00895, partly present)]
1. Sulfur-carrier protein => Adenylyl-[sulfur-carrier protein]. Reaction R07459. No gene is listed for this step.
2. Adenylyl-[sulfur-carrier protein] => Thiocarboxy-[sulfur-carrier protein]. [Enzyme]-S-sulfanylcysteine + Adenylyl-[sulfur-carrier protein] + Reduced acceptor <=> AMP + Thiocarboxy-[sulfur-carrier protein] + [Enzyme]-cysteine + Acceptor (R07461, EC 2.8.1.4). Catalysed by tRNA uracil 4-sulfurtransferase: A7J50_0335.
3. New starting compound: Glycine => Iminoglycine. Glycine + Oxygen <=> Iminoglycine + Hydrogen peroxide (R07463, EC 1.4.3.19). Catalysed by glycine oxidase: A7J50_0782.
4. 1-Deoxy-D-xylulose 5-phosphate + Iminoglycine + Thiocarboxy-[sulfur-carrier protein] => 2-[(2R,5Z)-2-Carboxy-4-methylthiazol-5(2H)-ylidene]ethyl phosphate. 1-Deoxy-D-xylulose 5-phosphate + Iminoglycine + Thiocarboxy-[sulfur-carrier protein] <=> 2-[(2R,5Z)-2-Carboxy-4-methylthiazol-5(2H)-ylidene]ethyl phosphate + Sulfur-carrier protein + 2 H2O (R10247, EC 2.8.1.10). Catalysed by thiazole synthase: A7J50_5504.
5. 2-[(2R,5Z)-2-Carboxy-4-methylthiazol-5(2H)-ylidene]ethyl phosphate => 2-(2-Carboxy-4-methylthiazol-5-yl)ethyl phosphate. Reaction R09977. No gene is listed for this step.
6. New starting compound: Aminoimidazole ribotide => 4-Amino-2-methyl-5-(phosphooxymethyl)pyrimidine. Aminoimidazole ribotide + S-Adenosyl-L-methionine <=> 4-Amino-2-methyl-5-(phosphooxymethyl)pyrimidine + 5'-Deoxyadenosine + L-Methionine + Formate + CO (R03472, EC 4.1.99.17). Catalysed by phosphomethylpyrimidine synthase: A7J50_0479.
7. 4-Amino-2-methyl-5-(phosphooxymethyl)pyrimidine => 4-Amino-5-hydroxymethyl-2-methylpyrimidine diphosphate. ATP + 4-Amino-2-methyl-5-(phosphooxymethyl)pyrimidine <=> ADP + 4-Amino-5-hydroxymethyl-2-methylpyrimidine diphosphate (R04509, EC 2.7.4.7). Catalysed by hydroxymethylpyrimidine/phosphomethylpyrimidine kinase: A7J50_5114.
8. 4-Amino-5-hydroxymethyl-2-methylpyrimidine diphosphate + 2-(2-Carboxy-4-methylthiazol-5-yl)ethyl phosphate => Thiamin monophosphate. 4-Amino-5-hydroxymethyl-2-methylpyrimidine diphosphate + 2-(2-Carboxy-4-methylthiazol-5-yl)ethyl phosphate <=> Thiamin monophosphate + Diphosphate + CO2 (R10712, EC 2.5.1.3). Catalysed by thiamine-phosphate pyrophosphorylase: A7J50_5115.
9. Thiamin monophosphate => Thiamin diphosphate. ATP + Thiamin monophosphate <=> ADP + Thiamin diphosphate (R00617, EC 2.7.4.16). Catalysed by thiamine-monophosphate kinase: A7J50_5192.

[Thiamine salvage pathway, HMP/HET => TMP (module M00899, partly present)]
1. 5-(2-Hydroxyethyl)-4-methylthiazole => 4-Methyl-5-(2-phosphooxyethyl)thiazole. Reaction R04448. No gene is listed for this step.
2. New starting compound: 4-Amino-5-hydroxymethyl-2-methylpyrimidine => 4-Amino-2-methyl-5-(phosphooxymethyl)pyrimidine. ATP + 4-Amino-5-hydroxymethyl-2-methylpyrimidine <=> ADP + 4-Amino-2-methyl-5-(phosphooxymethyl)pyrimidine (R03471, EC 2.7.1.49). Catalysed by hydroxymethylpyrimidine/phosphomethylpyrimidine kinase: A7J50_5114.
3. 4-Amino-2-methyl-5-(phosphooxymethyl)pyrimidine => 4-Amino-5-hydroxymethyl-2-methylpyrimidine diphosphate. Reaction R04509 (A7J50_5114), as in step 7 of module M00895.
4. 4-Amino-5-hydroxymethyl-2-methylpyrimidine diphosphate + 4-Methyl-5-(2-phosphooxyethyl)thiazole => Thiamin monophosphate. 4-Amino-5-hydroxymethyl-2-methylpyrimidine diphosphate + 4-Methyl-5-(2-phosphooxyethyl)thiazole <=> Diphosphate + Thiamin monophosphate (R03223, EC 2.5.1.3). Catalysed by thiamine-phosphate pyrophosphorylase: A7J50_5115.

[Further reactions]
* Thiamin monophosphate => Thiamine. Thiamin monophosphate + H2O <=> Thiamine + Orthophosphate (R02135, EC 3.1.3.100). Catalysed by ribosome biogenesis GTPase / thiamine phosphate phosphatase: A7J50_0498.
* Thiamin diphosphate => Thiamin monophosphate. Thiamin diphosphate + H2O <=> Thiamin monophosphate + Orthophosphate (R00615, EC 3.6.1.-). Catalysed by ribosome biogenesis GTPase / thiamine phosphate phosphatase: A7J50_0498.
* Thiamin diphosphate => Thiamin triphosphate. Thiamin diphosphate + ADP <=> Thiamin triphosphate + AMP (R11319, EC 2.7.4.3). Catalysed by adenylate kinase: A7J50_1286.
* D-Glyceraldehyde 3-phosphate + Pyruvate => 1-Deoxy-D-xylulose 5-phosphate. Pyruvate + D-Glyceraldehyde 3-phosphate <=> 1-Deoxy-D-xylulose 5-phosphate + CO2 (R05636, EC 2.2.1.7). Catalysed by 1-deoxy-D-xylulose-5-phosphate synthase: A7J50_5186.
* [Enzyme]-cysteine + L-Cysteine => [Enzyme]-S-sulfanylcysteine. [Enzyme]-cysteine + L-Cysteine <=> [Enzyme]-S-sulfanylcysteine + L-Alanine (R07460, EC 2.8.1.7). Catalysed by cysteine desulfurase: A7J50_2066, A7J50_4836.
